Organism: Oryza nivara

Inferred computationally, by protein orthology, from the curated rice pathway; names of forms and residue numbers follow that pathway's proteins.

Steps, following the curated links (steps without a link are placed after those that make their inputs):

Step 1: genistein+dimethylallyl-PP->lupiwighteone+diphosphate
Equation: genistein + DMAPP → lupiwighteone + PPi
Takes place in: cytosol
Where:
  DMAPP = prenyl diphosphate
Leads to: step 2, step 3

Step 2: genistein+dimethylallyl-PP->isowighteone+diphosphate
Equation: genistein + DMAPP → isowighteone + PPi
Takes place in: cytosol
Leads to: step 3

Step 3: genistein+dimethylallyl-PP->wighteone+diphosphate
Equation: genistein + DMAPP → wighteone + PPi
Takes place in: cytosol

Step 4: 2'-hydroxygenistein+dimethylallyl-PP->luteone+diphosphate
Equation: 2'-hydroxygenistein + DMAPP → luteone + PPi
Takes place in: cytosol

Step 5: 2'-hydroxygenistein+dimethylallyl-PP->phaseoluteone+diphosphate
Equation: 2'-hydroxygenistein + DMAPP → phaseoluteone + PPi
Takes place in: cytosol

These steps make up the pathway: Wighteone and luteone biosynthesis
Plant Reactome R-ONI-1119472; GO: flavonoid phytoalexin biosynthetic process (GO:0009716)

Part of: Secondary metabolism